FoF1-type ATP synthase in Xiamenia xianingshaonis zg-886

Genome GCF_017945865.1 (Actinomycetota); 7 of 12 orthologous groups present.

- AtpA, FoF1-type ATP synthase, alpha subunit (COG0056; EC 7.1.2.2): J7S26_RS01695 (WP_261428674.1, 523 aa)
  ATP + H2O + 4 H(+)(in) = ADP + phosphate + 5 H(+)(out)
- AtpD, FoF1-type ATP synthase, beta subunit (COG0055; EC 7.1.2.2): J7S26_RS01705 (WP_166338026.1, 483 aa)
  ATP + H2O + 4 H(+)(in) = ADP + phosphate + 5 H(+)(out)
- AtpG, FoF1-type ATP synthase, gamma subunit (COG0224; EC 7.1.2.2): J7S26_RS01700 (WP_165059602.1, 302 aa)
  ATP + H2O + 4 H(+)(in) = ADP + phosphate + 5 H(+)(out)
- AtpH, FoF1-type ATP synthase, delta subunit (COG0712; EC 7.1.2.2): J7S26_RS01690 (WP_261428673.1, 187 aa)
  ATP + H2O + 4 H(+)(in) = ADP + phosphate + 5 H(+)(out)
- AtpC, FoF1-type ATP synthase, epsilon subunit (COG0355; EC 7.1.2.2): J7S26_RS01710 (WP_165059598.1, 136 aa)
  ATP + H2O + 4 H(+)(in) = ADP + phosphate + 5 H(+)(out)
- AtpB, FoF1-type ATP synthase, membrane subunit a (COG0356; EC 7.1.2.2): J7S26_RS01675 (WP_165059607.1, 256 aa)
  ATP + H2O + 4 H(+)(in) = ADP + phosphate + 5 H(+)(out)
- AtpF, FoF1-type ATP synthase, membrane subunit b or b' (COG0711; EC 7.1.2.2): J7S26_RS01685 (WP_166078568.1, 207 aa)
  ATP + H2O + 4 H(+)(in) = ADP + phosphate + 5 H(+)(out)
Not found in this genome: AtpE (COG0636), AtpI (COG3312), AtpZ (COG5336), Atp1 (COG5756), AtpR (COG5757)
